Organism: Dialister histaminiformans. Proteins placed by automatic annotation (unreviewed entries).

Sub-pathway: S-adenosyl-L-methionine from L-methionine
Step 1 of 1: methionine adenosyltransferase (EC 2.5.1.6). Genes: metK (SAMN02910343_01209, A0A1G5W8G6)
  L-methionine + ATP + H2O = S-adenosyl-L-methionine + phosphate + diphosphate [RHEA:21080]

Pathway: S-adenosyl-L-methionine biosynthesis (amino-acid biosynthesis) in Dialister histaminiformans.
